Organism: Sandarakinorhabdus fusca. Proteins placed by automatic annotation (unreviewed entries).

Member: glycine hydroxymethyltransferase (EC 2.1.2.1); D-alanine 2-hydroxymethyltransferase (EC 2.1.2.7). Genes: glyA (F3168_00930, A0A7C9KXK6)
  (6R)-5,10-methylene-5,6,7,8-tetrahydrofolate + glycine + H2O = (6S)-5,6,7,8-tetrahydrofolate + L-serine [RHEA:15481]
  (6R)-5,10-methylene-5,6,7,8-tetrahydrofolate + D-alanine + H2O = 2-methylserine + (6S)-5,6,7,8-tetrahydrofolate [RHEA:10064]
Member: methylenetetrahydrofolate reductase (NADH) (EC 1.5.1.54); methylenetetrahydrofolate reductase [NAD(P)H] (EC 1.5.1.20). Genes: metF (F3168_03720, A0A7C9KLJ3)
  (6S)-5-methyl-5,6,7,8-tetrahydrofolate + NAD(+) = (6R)-5,10-methylene-5,6,7,8-tetrahydrofolate + NADH + H(+) [RHEA:19821]
Member: formate--tetrahydrofolate ligase (EC 6.3.4.3). Genes: fhs (F3168_02665, A0A7C9KVT4)
  (6S)-5,6,7,8-tetrahydrofolate + formate + ATP = (6R)-10-formyltetrahydrofolate + ADP + phosphate [RHEA:20221]
Member: methenyltetrahydrofolate cyclohydrolase (EC 3.5.4.9); methylenetetrahydrofolate dehydrogenase (NADP(+)) (EC 1.5.1.5). Genes: folD (F3168_12630, A0A7C9KJL6)
  (6R)-5,10-methenyltetrahydrofolate + H2O = (6R)-10-formyltetrahydrofolate + H(+) [RHEA:23700]
  (6R)-5,10-methylene-5,6,7,8-tetrahydrofolate + NADP(+) = (6R)-5,10-methenyltetrahydrofolate + NADPH [RHEA:22812]

Pathway: tetrahydrofolate interconversion (one-carbon metabolism) in Sandarakinorhabdus fusca.
